# Pyrimidine metabolism - Advenella mimigardefordensis
KEGG pathway amim00240
Organism: Advenella mimigardefordensis (Prokaryotes > Bacteria > Betaproteobacteria > Advenella)
The steps and any description are KEGG's general ones. This genome's genes are matched to them by orthology.
Class: Metabolism > Nucleotide metabolism

Pyrimidine deoxyribonucleotide biosynthesis, UDP => dTTP (module M00938, complete in this genome):
Step 1: UDP => dUDP. dUDP + Thioredoxin disulfide + H2O <=> Thioredoxin + UDP (R02018, EC 1.17.4.1). Catalysed by ribonucleoside-diphosphate reductase alpha chain: nrdA (MIM_c16580); ribonucleoside-diphosphate reductase beta chain: nrdB (MIM_c16590).
Step 2: dUDP <=> dUTP. ATP + dUDP <=> ADP + dUTP (R02331, EC 2.7.4.6). Catalysed by nucleoside-diphosphate kinase: ndk (MIM_c17850).
Step 3: dUTP => dUMP. dUTP + H2O <=> dUMP + Diphosphate (R02100, EC 3.6.1.23). Catalysed by dUTP diphosphatase: dut (MIM_c15940).
Step 4: dUMP => dTMP. dUMP + 5,10-Methylenetetrahydrofolate <=> Dihydrofolate + dTMP (R02101, EC 2.1.1.45). Catalysed by thymidylate synthase: thyA (MIM_c32640).
Step 5: dTMP => dTDP. ATP + dTMP <=> ADP + dTDP (R02094, EC 2.7.4.9). Catalysed by dTMP kinase: tmk (MIM_c19600).
Step 6: dTDP <=> dTTP. ATP + dTDP <=> ADP + dTTP (R02093, EC 2.7.4.6). Catalysed by nucleoside-diphosphate kinase: ndk.

Pyrimidine ribonucleotide biosynthesis, UMP => UDP/UTP,CDP/CTP (module M00052, complete in this genome):
Step 1: UMP <=> UDP. ATP + UMP <=> ADP + UDP (R00158, EC 2.7.4.22). Catalysed by uridylate kinase: pyrH (MIM_c19350).
Step 2: UDP <=> UTP. ATP + UDP <=> ADP + UTP (R00156, EC 2.7.4.6). Catalysed by nucleoside-diphosphate kinase: ndk.
Step 3: UTP => CTP. ATP + UTP + Ammonia <=> ADP + Orthophosphate + CTP (R00571, EC 6.3.4.2). Catalysed by CTP synthase: pyrG (MIM_c14550). Alternatively: ATP + UTP + L-Glutamine + H2O <=> ADP + Orthophosphate + CTP + L-Glutamate (R00573, EC 6.3.4.2). Catalysed by CTP synthase: pyrG.
Step 4: CTP <=> CDP. ATP + CDP <=> ADP + CTP (R00570, EC 2.7.4.6). Catalysed by nucleoside-diphosphate kinase: ndk.

Deoxyribonucleotide biosynthesis, ADP/GDP/CDP/UDP => dATP/dGTP/dCTP/dUTP (module M00053, complete in this genome):
Step 1: ADP => dADP. dADP + Thioredoxin disulfide + H2O <=> Thioredoxin + ADP (R02017, EC 1.17.4.1). Catalysed by ribonucleoside-diphosphate reductase alpha chain: nrdA; ribonucleoside-diphosphate reductase beta chain: nrdB.
Step 2: dADP => dATP. ATP + dADP <=> ADP + dATP (R01137, EC 2.7.4.6). Catalysed by nucleoside-diphosphate kinase: ndk.
Step 3: New starting compound: GDP => dGDP. dGDP + Thioredoxin disulfide + H2O <=> GDP + Thioredoxin (R02019, EC 1.17.4.1). Catalysed by ribonucleoside-diphosphate reductase alpha chain: nrdA; ribonucleoside-diphosphate reductase beta chain: nrdB.
Step 4: dGDP => dGTP. ATP + dGDP <=> ADP + dGTP (R01857, EC 2.7.4.6). Catalysed by nucleoside-diphosphate kinase: ndk.
Step 5: New starting compound: CDP => dCDP. dCDP + Thioredoxin disulfide + H2O <=> Thioredoxin + CDP (R02024, EC 1.17.4.1). Catalysed by ribonucleoside-diphosphate reductase alpha chain: nrdA; ribonucleoside-diphosphate reductase beta chain: nrdB.
Step 6: dCDP <=> dCTP. ATP + dCDP <=> ADP + dCTP (R02326, EC 2.7.4.6). Catalysed by nucleoside-diphosphate kinase: ndk.
Step 7: New starting compound: UDP => dUDP. Reaction R02018 (nrdA, nrdB), as in step 1 of module M00938.
Step 8: dUDP <=> dUTP. Reaction R02331 (ndk), as in step 2 of module M00938.

De novo pyrimidine biosynthesis, glutamine (+ PRPP) => UMP (module M00051, partly present):
Step 1: L-Glutamine => Carbamoyl phosphate. 2 ATP + L-Glutamine + HCO3- + H2O <=> 2 ADP + Orthophosphate + L-Glutamate + Carbamoyl phosphate (R00575, EC 6.3.5.5). Catalysed by carbamoyl-phosphate synthase large subunit: carB (MIM_c26080); carbamoyl-phosphate synthase small subunit: carA (MIM_c26090).
Step 2: Carbamoyl phosphate => N-Carbamoyl-L-aspartate. Carbamoyl phosphate + L-Aspartate <=> Orthophosphate + N-Carbamoyl-L-aspartate (R01397, EC 2.1.3.2). Catalysed by aspartate carbamoyltransferase catalytic subunit: pyrB (MIM_c29550).
Step 3: N-Carbamoyl-L-aspartate <=> (S)-Dihydroorotate. (S)-Dihydroorotate + H2O <=> N-Carbamoyl-L-aspartate (R01993, EC 3.5.2.3). Catalysed by dihydroorotase: pyrC2 (MIM_c29540), pyrC1 (MIM_c09650).
Step 4: (S)-Dihydroorotate <=> Orotate. (S)-Dihydroorotate + Quinone <=> Orotate + Hydroquinone (R01868, EC 1.3.5.2). Catalysed by dihydroorotate dehydrogenase: pyrD1 (MIM_c10370). Alternatively: (S)-Dihydroorotate + NAD+ <=> Orotate + H+ + NADH (R01869, EC 1.3.1.14). Catalysed by dihydroorotate dehydrogenase electron transfer subunit: pyrK (MIM_c31680); dihydroorotate dehydrogenase (NAD+) catalytic subunit: pyrD2 (MIM_c31670).
Step 5: Orotate + 5-Phospho-alpha-D-ribose 1-diphosphate <=> Orotidine 5'-phosphate. Orotidine 5'-phosphate + Diphosphate <=> Orotate + 5-Phospho-alpha-D-ribose 1-diphosphate (R01870, EC 2.4.2.10). Catalysed by orotate phosphoribosyltransferase: pyrE (MIM_c09000).
Step 6: Orotidine 5'-phosphate => UMP. Orotidine 5'-phosphate <=> UMP + CO2 (R00965, EC 4.1.1.23). Catalysed by orotidine-5'-phosphate decarboxylase: pyrF (MIM_c32070).

Pyrimidine degradation, uracil => beta-alanine, thymine => 3-aminoisobutanoate (module M00046, partly present):
Step 1: Uracil <=> 5,6-Dihydrouracil. Reaction R00978 or R00977. No gene is listed for this step.
Step 2: 5,6-Dihydrouracil <=> 3-Ureidopropionate. 5,6-Dihydrouracil + H2O <=> 3-Ureidopropionate (R02269, EC 3.5.2.2). Catalysed by dihydropyrimidinase: MIM_c17390.
Step 3: 3-Ureidopropionate => beta-Alanine. 3-Ureidopropionate + H2O <=> beta-Alanine + CO2 + Ammonia (R00905, EC 3.5.1.6). Catalysed by beta-ureidopropionase / N-carbamoyl-L-amino-acid hydrolase: MIM_c18630, MIM_c08070, MIM_c17300.
Step 4: New starting compound: Thymine <=> (R)-5,6-Dihydrothymine. Reaction R01415 or R11026. No gene is listed for this step.
Step 5: (R)-5,6-Dihydrothymine <=> (R)-3-Ureidoisobutyrate. (R)-5,6-Dihydrothymine + H2O <=> (R)-3-Ureidoisobutyrate (R03055, EC 3.5.2.2). Catalysed by dihydropyrimidinase: MIM_c17390.
Step 6: (R)-3-Ureidoisobutyrate => (R)-3-Amino-2-methylpropanoate. (R)-3-Ureidoisobutyrate + H2O <=> (R)-3-Amino-2-methylpropanoate + CO2 + Ammonia (R04666, EC 3.5.1.6). Catalysed by beta-ureidopropionase / N-carbamoyl-L-amino-acid hydrolase: MIM_c18630, MIM_c08070, MIM_c17300.

Further reactions:
- Uracil => UMP. UMP + Diphosphate <=> Uracil + 5-Phospho-alpha-D-ribose 1-diphosphate (R00966, EC 2.4.2.9). Catalysed by uracil phosphoribosyltransferase: upp (MIM_c27910); pyrimidine operon attenuation protein / uracil phosphoribosyltransferase: pyrR (MIM_c29560).
- UMP => Uridine. UMP + H2O <=> Uridine + Orthophosphate (R00963, EC 3.1.3.5). Catalysed by 5'-nucleotidase: MIM_c35870; 5'/3'-nucleotidase: surE (MIM_c21430).
- dUMP => dUDP. ATP + dUMP <=> ADP + dUDP (R02098, EC 2.7.4.9). Catalysed by dTMP kinase: tmk.
- dUMP => Deoxyuridine. dUMP + H2O <=> Deoxyuridine + Orthophosphate (R02102, EC 3.1.3.5). Catalysed by 5'-nucleotidase: MIM_c35870; 5'/3'-nucleotidase: surE.
- dTMP => Thymidine. dTMP + H2O <=> Thymidine + Orthophosphate (R01569, EC 3.1.3.5). Catalysed by 5'-nucleotidase: MIM_c35870; 5'/3'-nucleotidase: surE.
- dTTP => dTMP. dTTP + H2O <=> dTMP + Diphosphate (R11323, EC 3.6.1.-). Catalysed by nucleoside triphosphate pyrophosphatase: MIM_c23360.
- UTP => UMP. UTP + H2O <=> UMP + Diphosphate (R00662, EC 3.6.1.-). Catalysed by nucleoside triphosphate pyrophosphatase: MIM_c23360.
- CTP => CMP. CTP + H2O <=> CMP + Diphosphate (R00515, EC 3.6.1.-). Catalysed by nucleoside triphosphate pyrophosphatase: MIM_c23360.
- CMP => Cytidine. CMP + H2O <=> Cytidine + Orthophosphate (R00511, EC 3.1.3.5). Catalysed by 5'-nucleotidase: MIM_c35870; 5'/3'-nucleotidase: surE.
- CMP <=> CDP. ATP + CMP <=> ADP + CDP (R00512, EC 2.7.4.25). Catalysed by CMP/dCMP kinase: cmk (MIM_c22800).
- dCMP => Deoxycytidine. dCMP + H2O <=> Deoxycytidine + Orthophosphate (R01664, EC 3.1.3.5). Catalysed by 5'-nucleotidase: MIM_c35870; 5'/3'-nucleotidase: surE.
- dCMP <=> dCDP. ATP + dCMP <=> ADP + dCDP (R01665, EC 2.7.4.25). Catalysed by CMP/dCMP kinase: cmk.
- 2'-Deoxy-5-hydroxymethylcytidine-5'-diphosphate => 2'-Deoxy-5-hydroxymethylcytidine-5'-triphosphate. 2'-Deoxy-5-hydroxymethylcytidine-5'-diphosphate + ATP <=> 2'-Deoxy-5-hydroxymethylcytidine-5'-triphosphate + ADP (R00139, EC 2.7.4.6). Catalysed by nucleoside-diphosphate kinase: ndk.
- dCTP => dUTP. dCTP + H2O <=> dUTP + Ammonia (R02325, EC 3.5.4.13). Catalysed by dCTP deaminase: dcd (MIM_c32970).
- 3'-UMP => Uridine. 3'-UMP + H2O <=> Uridine + Orthophosphate (R01877, EC 3.1.3.6). Catalysed by 5'/3'-nucleotidase: surE.
- 3'-CMP => Cytidine. 3'-CMP + H2O <=> Cytidine + Orthophosphate (R02370, EC 3.1.3.6). Catalysed by 5'/3'-nucleotidase: surE.

Compounds on the reference map, across all species:
UDP; DNA; RNA; CMP; CTP; L-Glutamine; UTP; Urea; beta-Alanine; UMP; Uracil; CDP; 5-Phospho-alpha-D-ribose 1-diphosphate; Carbamoyl phosphate; Thymine; Thymidine; 3-Oxopropanoate; dCMP; Orotate; Uridine; (S)-Dihydroorotate; dTDP; dTMP; dUMP; Cytosine; Malonate; 5,6-Dihydrouracil; N-Carbamoyl-L-aspartate; dCTP; dTTP; dUTP; Cytidine; Deoxyuridine; 2-Deoxy-D-ribose 1-phosphate; dCDP; Barbiturate; Deoxycytidine; 3',5'-Cyclic CMP; 3-Hydroxypropanoate; Orotidine 5'-phosphate; Pseudouridine 5'-phosphate; (R)-3-Amino-2-methylpropanoate; dUDP; 3'-UMP; Carbamate; Pseudouridine; Methylmalonate; 2',3'-Cyclic CMP; 2',3'-Cyclic UMP; 5-Methylcytosine; 3-Ureidopropionate; 5-Hydroxymethyldeoxycytidylate; 5-Methylbarbiturate; 3'-CMP; P1,P4-Bis(5'-uridyl) tetraphosphate; 2'-Deoxy-5-hydroxymethylcytidine-5'-diphosphate; 2'-Deoxy-5-hydroxymethylcytidine-5'-triphosphate; 3-Oxo-3-ureidopropanoate; (Z)-3-Ureidoacrylate peracid; (Z)-3-Peroxyaminoacrylate; Aminoacrylate; Ureidoacrylate; 3-Oxo-3-ureidoisobutyrate; (R)-5,6-Dihydrothymine; (R)-3-Ureidoisobutyrate; 3',5'-Cyclic UMP

Modules complete in this genome:
- Pyrimidine ribonucleotide biosynthesis, UMP => UDP/UTP,CDP/CTP (M00052)
- Deoxyribonucleotide biosynthesis, ADP/GDP/CDP/UDP => dATP/dGTP/dCTP/dUTP (M00053)
- Pyrimidine deoxyribonucleotide biosynthesis, UDP => dTTP (M00938)

Related pathways:
- Pentose phosphate pathway; Arginine biosynthesis; Alanine, aspartate and glutamate metabolism; Valine, leucine and isoleucine degradation; beta-Alanine metabolism
